Methionine Metabolism in Actinomyces vaccimaxillae DSM 15804
Subsystem of EMBL GEMs Actinomyces vaccimaxillae DSM 15804, a genome-scale metabolic model of Actinomyces vaccimaxillae DSM 15804. It holds 15 reactions and 10 genes.
The model file names no subsystems; reactions are grouped by the subsystem or pathway that their identifiers have in BiGG, VMH, KEGG or MetaCyc, so a group may be only a fragment of its pathway.

reaction | equation | compartment | EC | gene rule | PMID
Homoserine O trans acetylase | Acetyl-CoA + L-Homoserine <-> Coenzyme A + O Acetyl L homoserine | cytosol | 2.3.1.31 | WP_022868584.1 | -
Metb1 | L-Cysteine + O Acetyl L homoserine -> Acetate + L-Cystathionine + H+ | cytosol | 2.5.1.48 | - | -
Cystathionine b-lyase | L-Cystathionine + H2O -> L-Homocysteine + Ammonium + Pyruvate | cytosol | 4.4.1.8 | WP_022868343.1 or WP_022868583.1 | -
Adenosylhomocysteinase | S-Adenosyl-L-homocysteine + H2O <-> Adenosine + L-Homocysteine | cytosol | 3.3.1.1 | WP_022868908.1 | -
METS | 5-Methyltetrahydrofolate + L-Homocysteine -> L-Methionine + 5,6,7,8-Tetrahydrofolate | cytosol | 2.1.1.13 | - | -
Methionine adenosyltransferase | ATP + H2O + L-Methionine -> S-Adenosyl-L-methionine + Phosphate + Diphosphate | cytosol | 2.5.1.6 | WP_022867786.1 | -
Cytosine 5 methyltransferase | S-Adenosyl-L-methionine + Cytosine <-> S-Adenosyl-L-homocysteine + H+ + 5-Methylcytosine | cytosol | 2.1.1.37 | - | -
S-adenosylhomocysteine nucleosidase | S-Adenosyl-L-homocysteine + H2O -> Adenine + S-Ribosyl-L-homocysteine | cytosol | 3.2.2.9 | WP_022869022.1 | -
S-ribosylhomocysteine cleavage enzyme | S-Ribosyl-L-homocysteine -> 4,5-dihydroxy-2,3-pentanedione + L-Homocysteine | cytosol | 4.4.1.21 | WP_022868189.1 | -
4,5-dihydroxy-2,3-pentanedione cyclization (spontaneous) | 4,5-dihydroxy-2,3-pentanedione -> (2R,4S)-2-methyl-2,4-dihydroxydihydrofuran-3-one | cytosol | - | none (spontaneous) | -
(2R,4S)-2-methyl-2,3,3,4-tetrahydroxytetrahydrofuran synthesis (spontaneous) | H2O + (2R,4S)-2-methyl-2,4-dihydroxydihydrofuran-3-one -> (2R,4S)-2-methyl-2,3,3,4-tetrahydroxytetrahydrofuran | cytosol | - | none (spontaneous) | -
Methionine oxidation (spontaneous) | Hydrogen peroxide + L-Methionine -> H2O + L-Methionine Sulfoxide | cytosol | - | none (spontaneous) | -
L-methionine-S-oxide reductase | L-Methionine Sulfoxide + Reduced thioredoxin -> H2O + L-Methionine + Oxidized thioredoxin | cytosol | 1.8.4.14 | WP_022867312.1 and WP_022867644.1 | -
Methionine oxidation 2 (spontaneous) | Hydrogen peroxide + L-Methionine -> H2O + L-methionine-R-sulfoxide | cytosol | - | none (spontaneous) | -
L-methionine-R-sulfoxide reductase | L-methionine-R-sulfoxide + Reduced thioredoxin -> H2O + L-Methionine + Oxidized thioredoxin | cytosol | 1.8.4.14 | WP_022867341.1 or (WP_022867312.1 and WP_022867341.1) | -

Genes: WP_022868908.1, WP_022869022.1, WP_022868343.1, WP_022868583.1, WP_022868584.1, WP_022867786.1, WP_022867312.1, WP_022867644.1, WP_022867341.1, WP_022868189.1